Thiamine diphosphate biosynthesis in Halarchaeum nitratireducens

Class: Cofactor biosynthesis. Proteins placed by automatic annotation (unreviewed entries).

Sub-pathway: 4-methyl-5-(2-phosphoethyl)-thiazole from 5-(2-hydroxyethyl)-4-methylthiazole
Step 1 of 1: hydroxyethylthiazole kinase (EC 2.7.1.50). Genes: thiM (GCM10009021_08420, A0A830G991)
  5-(2-hydroxyethyl)-4-methylthiazole + ATP = 4-methyl-5-(2-phosphooxyethyl)-thiazole + ADP + H(+) [RHEA:24212]

Sub-pathway: thiamine phosphate from 4-amino-2-methyl-5-diphosphomethylpyrimidine and 4-methyl-5-(2-phosphoethyl)-thiazole
Step 1 of 1: thiamine phosphate synthase (EC 2.5.1.3). Genes: thiE (GCM10009021_08430, A0A830G9L3)
  4-methyl-5-(2-phosphooxyethyl)-thiazole + 4-amino-2-methyl-5-(diphosphooxymethyl)pyrimidine + H(+) = thiamine phosphate + diphosphate [RHEA:22328]
  2-(2-carboxy-4-methylthiazol-5-yl)ethyl phosphate + 4-amino-2-methyl-5-(diphosphooxymethyl)pyrimidine + 2 H(+) = thiamine phosphate + CO2 + diphosphate [RHEA:47848]
  2-[(2R,5Z)-2-carboxy-4-methylthiazol-5(2H)-ylidene]ethyl phosphate + 4-amino-2-methyl-5-(diphosphooxymethyl)pyrimidine + 2 H(+) = thiamine phosphate + CO2 + diphosphate [RHEA:47844]

Sub-pathway: thiamine diphosphate from thiamine phosphate
Step 1 of 1: thiamine-phosphate kinase (EC 2.7.4.16). Genes: thiL (GCM10009021_02130, A0A830G7Q2)
  thiamine phosphate + ATP = thiamine diphosphate + ADP [RHEA:15913]

Not placed at a step:
Member: tRNA uracil 4-sulfurtransferase (EC 2.8.1.4). Genes: thiI (GCM10009021_14710, A0A830GBA4)
  [ThiI sulfur-carrier protein]-S-sulfanyl-L-cysteine + a uridine in tRNA + 2 reduced [2Fe-2S]-[ferredoxin] + ATP + H(+) = [ThiI sulfur-carrier protein]-L-cysteine + a 4-thiouridine in tRNA + 2 oxidized [2Fe-2S]-[ferredoxin] + AMP + diphosphate [RHEA:24176]
  [ThiS sulfur-carrier protein]-C-terminal Gly-Gly-AMP + S-sulfanyl-L-cysteinyl-[cysteine desulfurase] + AH2 = [ThiS sulfur-carrier protein]-C-terminal-Gly-aminoethanethioate + L-cysteinyl-[cysteine desulfurase] + A + AMP + 2 H(+) [RHEA:43340]
Member: sulfide-dependent adenosine diphosphate thiazole synthase (EC 2.4.2.59). Genes: thi4 (GCM10009021_05370, A0A830G7Z4)
  hydrogen sulfide + glycine + NAD(+) = ADP-5-ethyl-4-methylthiazole-2-carboxylate + nicotinamide + 3 H2O + H(+) [RHEA:55704]
